L-threonine biosynthesis in Hymenobacter metallicola

Class: Amino-acid biosynthesis. Proteins placed by automatic annotation (unreviewed entries).

Sub-pathway: L-threonine from L-aspartate
Step 1 of 5: aspartate kinase (EC 2.7.2.4). Genes: E5K02_07375 (A0A4Z0QGT7), E5K02_05285 (A0A4Z0QHC5)
  L-aspartate + ATP = 4-phospho-L-aspartate + ADP [RHEA:23776]
Step 1 of 5: aspartate kinase (EC 2.7.2.4); homoserine dehydrogenase (EC 1.1.1.3). Genes: thrA (E5K02_18290, A0A4Z0QAJ3)
  L-aspartate + ATP = 4-phospho-L-aspartate + ADP [RHEA:23776]
  L-homoserine + NAD(+) = L-aspartate 4-semialdehyde + NADH + H(+) [RHEA:15757]
  L-homoserine + NADP(+) = L-aspartate 4-semialdehyde + NADPH + H(+) [RHEA:15761]
Step 2 of 5: aspartate-semialdehyde dehydrogenase (EC 1.2.1.11). Genes: asd (E5K02_12685, A0A4Z0QC30)
  L-aspartate 4-semialdehyde + phosphate + NADP(+) = 4-phospho-L-aspartate + NADPH + H(+) [RHEA:24284]
Step 4 of 5: homoserine kinase (EC 2.7.1.39). Genes: thrB (E5K02_18285, A0A4Z0QC33)
  L-homoserine + ATP = O-phospho-L-homoserine + ADP + H(+) [RHEA:13985]
Step 5 of 5: threonine synthase (EC 4.2.3.1). Genes: thrC (E5K02_18280, A0A4Z0QDD9)
  O-phospho-L-homoserine + H2O = L-threonine + phosphate [RHEA:10840]

Not placed at a step:
Other members. Genes: E5K02_12745 (A0A4Z0QCQ1)
